Ribosome biogenesis in eukaryotes - Kineococcus radiotolerans
KEGG pathway kra03008
Organism: Kineococcus radiotolerans (Prokaryotes > Bacteria > Actinomycetota > Kineococcus)
Derived from the reference map by orthology, which does not show that the pathway is active here.
Class: Genetic Information Processing > Translation

Ribosomes are the cellular factories responsible for making proteins. In eukaryotes, ribosome biogenesis involves the production and correct assembly of four rRNAs and about 80 ribosomal proteins. It requires hundreds of factors not present in the mature particle. In the absence of these proteins, ribosome biogenesis is stalled and cell growth is terminated even under optimal growth conditions. The primary pre-rRNA transcript is assembled into the 90S pre-ribosome, which contains both 40S and 60S assembly factors. Within this complex, the pre-rRNA is cleaved. pre-60S ribosomes are subjected to several sequential processing steps in the nucleoplasm involving numerous assembly intermediates before it is exported to the cytoplasm and matured into the 60S ribosomal subunit. The pre-40S ribosome is matured to the small ribosomal subunit in the cytoplasm by cleavage.

Genes
Krad_1376: Ribonuclease III [K03685; EC 3.1.26.3]
Krad_3716: Exonuclease RNase T and DNA polymerase III [K13288; EC 3.1.-.-]
